N-acetylmuramate degradation in Muricomes intestini

Class: Amino-sugar metabolism. Proteins placed by automatic annotation (unreviewed entries).

Member: N-acetylmuramic acid 6-phosphate etherase (EC 4.2.1.126). Genes: murQ (EDD59_103127, A0A4R3KFE3)
  N-acetyl-D-muramate 6-phosphate + H2O = N-acetyl-D-glucosamine 6-phosphate + (R)-lactate [RHEA:26410]
